Organism: Zea mays M37W
Source: MaizeGDB_E2P2_M37W E2P2 pathway table (computationally predicted pathway/genome database)

Steps:
1. an NDP-α-D-glucose + D-glucopyranose <=> α,α-trehalose + a nucleoside diphosphate + H+ (EC 2.4.1.245)
   enzyme: alpha,alpha-trehalose synthase, encoded by Zm00032ab132000

Genes (1): Zm00032ab132000

Pathway name: trehalose biosynthesis VI

Identifier: PWY-5983
Pathway class: Trehalose Biosynthesis
Expected taxonomic range: Thermotogae; Archaea
